Axin2
Organism: Mus musculus (translated from human by orthology)
Evidence: text mining, prediction, high-throughput screens or automatic expansion of pathway diagrams; not curated as such by hand
Identifier: O88566
Protein name: Axin-2

Text-mined or predicted regulation:
Hnf4a (Hepatocyte nuclear factor 4-alpha) induces transcription of Axin2 [ExTRI, PAZAR, ReMap, DoRothEA confidence B; PMID 11940574, 19149881]
Dlx4 (Homeobox protein DLX-4) induces transcription of Axin2 [ExTRI; PMID 12711682]
Dnmt3a (DNA (cytosine-5)-methyltransferase 3A) induces transcription of Axin2 [GEREDB; PMID 19454286]
Grhl3 (Grainyhead-like protein 3 homolog) induces transcription of Axin2 [ExTRI; PMID 12711682]
Nr4a2 (Nuclear receptor subfamily 4 group A member 2) induces transcription of Axin2 [ExTRI; PMID 21362399]
Transcription factors without a cited paper, each regulates transcription of Axin2: Arid2, Arid3a, Bcl11a, Bhlhe40, E2f6, Etv4, Gata4, Gata6, Hbp1, Hhex, Hmgn3, Hnf4g, Klf5, Mbd3, Myb, Mybl2, Nr1h2, Nr2f6, Pou5f1, Prox1, Rxra, Smad4, Sox9, Sp1, Tfap4, Tgif2, Usf1, Zc3h8, Zfp384, Zhx2, Zkscan1 [ReMap, DoRothEA confidence D]; Cebpa, Foxp1 [JASPAR, PAZAR, DoRothEA confidence C]; Ctcf, E2f4, Ets1, Fos, Gata3, Sox2, Stat1 [PAZAR, DoRothEA confidence D]; Egr1, Prdm14, Tfap2c [PAZAR, ReMap, DoRothEA confidence B]; Ep300, Foxa2 [ENCODE-proximal]; Foxa1 [ENCODE-proximal, PAZAR, DoRothEA confidence D]; Foxm1 [IntAct, DoRothEA confidence D]; Sox13 [ARACNe-GTEx, ReMap, DoRothEA confidence C]; Tcf4 [ENCODE-proximal, ReMap, DoRothEA confidence D]